# pancreatic cancer pathway

Organism: Canis lupus familiaris
Source: Rat Genome Database Pathway Ontology annotations
Evidence codes: ISO sequence orthology

Pancreatic cancer, a malignant tumor of the pancreas, has both genetic and predisposing factors. Deregulated pathways, such as TGF-B, PI3K-Akt or RAF/MEK/ERK, have been implicated in the development of pancreatic cancer.

Genes annotated directly (28):
- ACTL6A (actin like 6A): ISO PMID:23355908
- AKT2 (AKT serine/threonine kinase 2): ISO PMID:19506583
- ARID1A (AT-rich interaction domain 1A): ISO PMID:23355908
- ARID1B (AT-rich interaction domain 1B): ISO PMID:23355908
- BOC (BOC cell adhesion associated, oncogene regulated): ISO PMID:18772397
- CDKN2A (cyclin dependent kinase inhibitor 2A): ISO PMID:18772397
- EGF (epidermal growth factor): ISO PMID:19506583
- EGFR (epidermal growth factor receptor): ISO PMID:19506583
- GLI1 (GLI family zinc finger 1): ISO PMID:18772397
- GLI3 (GLI family zinc finger 3): ISO PMID:18772397
- ILK (integrin linked kinase): ISO PMID:18772397
- ITGA11 (integrin subunit alpha 11): ISO PMID:18772397
- ITGA4 (integrin subunit alpha 4): ISO PMID:18772397
- ITGA9 (integrin subunit alpha 9): ISO PMID:18772397
- KRAS (KRAS proto-oncogene, GTPase): ISO PMID:18772397
- LRP2 (LDL receptor related protein 2): ISO PMID:18772397
- MET (MET proto-oncogene, receptor tyrosine kinase): ISO PMID:19506583
- PBRM1 (polybromo 1): ISO PMID:23355908
- PTEN (phosphatase and tensin homolog): ISO PMID:19506583
- SHH (sonic hedgehog signaling molecule): ISO PMID:19506583
- SMAD3 (SMAD family member 3): ISO PMID:18772397
- SMAD4 (SMAD family member 4): ISO PMID:18772397
- SMARCA4 (SWI/SNF related, matrix associated, actin dependent regulator of chromatin, subfamily a, member 4): ISO PMID:23355908
- TCF7L2 (transcription factor 7 like 2): ISO PMID:18772397
- TGFA (transforming growth factor alpha): ISO PMID:19506583
- TGFBR2 (transforming growth factor beta receptor 2): ISO PMID:18772397
- TP53 (tumor protein p53): ISO PMID:18772397
- WNT9A (Wnt family member 9A): ISO PMID:18772397

Identifier: PW:0000626
Synonyms: malignant neoplasm of pancreas pathway
Parent terms: is a digestive system cancer pathway; is a endocrine gland cancer pathway
